EMBL GEMs Deinococcus hopiensis KR 140: Cofactor and Prosthetic Group Biosynthesis
Organism: Deinococcus hopiensis KR 140
119 reactions and 94 genes.
The model file names no subsystems; reactions are grouped by the subsystem or pathway that their identifiers have in BiGG, VMH, KEGG or MetaCyc, so a group may be only a fragment of its pathway.

- 5'-Deoxyadenosine + H2O → 5'-deoxyribose + Adenine in the cytosol. 5'-deoxyadenosine nuclosidase, encoded by WP_084049101.1.
- Chorismate + L-Glutamine → 4-amino-4-deoxychorismate + L-Glutamate in the cytosol. 4-amino-4-deoxychorismate synthase (EC 2.6.1.85), encoded by WP_084049380.1 and WP_084050951.1.
- 4-amino-4-deoxychorismate → 4-Aminobenzoate + H+ + Pyruvate in the cytosol. 4-aminobenzoate synthase (EC 4.1.3.38), encoded by WP_084048380.1 or WP_084049659.1.
- 4-Aminobenzoate + 6-hydroxymethyl-dihydropterin pyrophosphate → Dihydropteroate + Diphosphate in the cytosol. Dihydropteroate synthase (EC 2.5.1.15), encoded by WP_084050782.1.
- ATP + Dihydropteroate + L-Glutamate → ADP + 7,8-Dihydrofolate + H+ + Phosphate in the cytosol. Dihydrofolate synthase (EC 6.3.2.17), encoded by WP_084048283.1.
- 7,8-Dihydrofolate + H+ + NADPH ⇌ NADP+ + 5,6,7,8-Tetrahydrofolate in the cytosol. Dihydrofolate reductase (EC 1.5.1.3), encoded by WP_084047154.1.
- Glyceraldehyde 3-phosphate + H+ + Pyruvate → CO2 + 1-deoxy-D-xylulose 5-phosphate in the cytosol. 1-deoxy-D-xylulose 5-phosphate synthase (EC 2.2.1.7), encoded by WP_084049370.1.
- 1-deoxy-D-xylulose 5-phosphate + H+ + NADPH → 2-C-methyl-D-erythritol 4-phosphate + NADP+ in the cytosol. 1-deoxy-D-xylulose reductoisomerase (EC 1.1.1.267), encoded by WP_084050846.1.
- 2-C-methyl-D-erythritol 4-phosphate + CTP + H+ → 4-(cytidine 5'-diphospho)-2-C-methyl-D-erythritol + Diphosphate in the cytosol. 2-C-methyl-D-erythritol 4-phosphate cytidylyltransferase (EC 2.7.7.60), encoded by WP_084047890.1.
- 4-(cytidine 5'-diphospho)-2-C-methyl-D-erythritol + ATP → 2-phospho-4-(cytidine 5'-diphospho)-2-C-methyl-D-erythritol + ADP + H+ in the cytosol. 4-(cytidine 5'-diphospho)-2-C-methyl-D-erythritol kinase (EC 2.7.1.148), encoded by WP_084047889.1.
- 2-phospho-4-(cytidine 5'-diphospho)-2-C-methyl-D-erythritol → 2-C-methyl-D-erythritol 2,4-cyclodiphosphate + CMP in the cytosol. 2-C-methyl-D-erythritol 2,4-cyclodiphosphate synthase (EC 4.6.1.12), encoded by WP_084050619.1.
- 2-C-methyl-D-erythritol 2,4-cyclodiphosphate + NADH → 1-hydroxy-2-methyl-2-(E)-butenyl 4-diphosphate + H2O + NAD+ in the cytosol. 2C-methyl-D-erythritol 2,4 cyclodiphosphate dehydratase, encoded by WP_084048902.1.
- H+ + 1-hydroxy-2-methyl-2-(E)-butenyl 4-diphosphate + NADH → Dimethylallyl diphosphate + H2O + NAD+ in the cytosol. 1-hydroxy-2-methyl-2-(E)-butenyl 4-diphosphate reductase (dmpp) (EC 1.17.1.2), encoded by WP_084049176.1 or WP_084049672.1.
- Dimethylallyl diphosphate + Isopentenyl diphosphate → Geranyl diphosphate + Diphosphate in the cytosol. Dimethylallyltranstransferase (EC 2.5.1.1), encoded by WP_084049661.1 or WP_084049727.1.
- Geranyl diphosphate + Isopentenyl diphosphate → Farnesyl diphosphate + Diphosphate in the cytosol. Geranyltranstransferase (EC 2.5.1.10), encoded by WP_084048045.1 or WP_084048605.1 or WP_084049661.1 or WP_084049727.1.
- Farnesyl diphosphate + H2O + Protoheme → Heme O + Diphosphate in the cytosol. Heme O synthase (EC 2.5.1.-), encoded by WP_084050786.1.
- Farnesyl diphosphate + 5 Isopentenyl diphosphate → All-trans-Octaprenyl diphosphate + 5 Diphosphate in the cytosol. Octaprenyl pyrophosphate synthase (EC 2.5.1.90), encoded by WP_084049661.1.
- 1,4-Dihydroxy-2-naphthoate + All-trans-Octaprenyl diphosphate → 2-Demethylmenaquinone 8 + CO2 + H+ + Diphosphate in the cytosol. 1,4-dihydroxy-2-naphthoate octaprenyltransferase, no gene assigned.
- 2-Demethylmenaquinone 8 + S-Adenosyl-L-methionine → S-Adenosyl-L-homocysteine + H+ + Menaquinone 8 in the cytosol. S-adenosylmethione:2-demethylmenaquinone methyltransferase, encoded by WP_084046283.1.
- L-Aspartate + Menaquinone 8 → H+ + Iminoaspartate + Menaquinol 8 in the cytosol. L-aspartate oxidase, encoded by WP_084048984.1.
- Dihydroxyacetone phosphate + Iminoaspartate → 2 H2O + Phosphate + Quinolinate in the cytosol. Quinolinate synthase (EC 2.5.1.72), encoded by WP_084048982.1.
- 2 H+ + 5-Phospho-alpha-D-ribose 1-diphosphate + Quinolinate → CO2 + Nicotinate D-ribonucleotide + Diphosphate in the cytosol. Nicotinate-nucleotide diphosphorylase (carboxylating) (EC 2.4.2.19), encoded by WP_084048983.1.
- Farnesyl diphosphate + 8 Isopentenyl diphosphate → 8 Diphosphate + Undecaprenyl diphosphate in the cytosol. Undecaprenyl diphosphate synthase (EC 2.5.1, 2.5.1.31, 2.5.1.), encoded by WP_084048045.1.
- Isopentenyl diphosphate ⇌ Dimethylallyl diphosphate in the cytosol. Isopentenyl-diphosphate D-isomerase (EC 5.3.3.2), encoded by WP_084050848.1.
- H+ + 1-hydroxy-2-methyl-2-(E)-butenyl 4-diphosphate + NADH → H2O + Isopentenyl diphosphate + NAD+ in the cytosol. 1-hydroxy-2-methyl-2-(E)-butenyl 4-diphosphate reductase (ipdp) (EC 1.17.1.2), encoded by WP_084049176.1 or WP_084049672.1.
- 1-deoxy-D-xylulose 5-phosphate + NAD+ + O-Phospho-4-hydroxy-L-threonine → CO2 + H+ + 2 H2O + NADH + Pyridoxine 5'-phosphate + Phosphate in the cytosol. Pyridoxine 5'-phosphate synthase, no gene assigned.
- O2 + Pyridoxine 5'-phosphate → Hydrogen peroxide + Pyridoxal 5'-phosphate in the cytosol. Pyridoxine 5'-phosphate oxidase (EC 1.4.3.5), encoded by WP_084049889.1 or WP_084050873.1.
- D-Alanine + Pyridoxal 5'-phosphate → Pyridoxamine 5'-phosphate + Pyruvate in the cytosol. D-alanine transaminase, encoded by WP_084048122.1 or WP_084048696.1.
- H2O + Pyridoxamine 5'-phosphate → Phosphate + Pyridoxamine in the cytosol. Hypothetical enyme (EC 3.1.3.74), no gene assigned.
- ATP + Pyridoxamine → ADP + H+ + Pyridoxamine 5'-phosphate in the cytosol. Pyridoxamine kinase (EC 2.7.1.35), encoded by WP_084047849.1.
- H2O + O2 + Pyridoxamine 5'-phosphate → Hydrogen peroxide + Ammonium + Pyridoxal 5'-phosphate in the cytosol. Pyridoxamine 5'-phosphate oxidase (EC 1.4.3.5), encoded by WP_084049889.1 or WP_084050873.1.
- L-Alanine + Pyridoxal 5'-phosphate → Pyridoxamine 5'-phosphate + Pyruvate in the cytosol. Alanine transaminase, encoded by WP_084048122.1 or WP_084048696.1.
- H2O + Pyridoxal 5'-phosphate → Phosphate + Pyridoxal in the cytosol. Pyridoxal 5-phosphate phosphatase (EC 3.1.3.74), encoded by WP_084047849.1 or WP_084049004.1 or WP_084049843.1.
- ATP + Pyridoxal → ADP + H+ + Pyridoxal 5'-phosphate in the cytosol. Pyridoxal kinase (EC 2.7.1.35), encoded by WP_084047849.1.
- H2O + Pyridoxine 5'-phosphate → Phosphate + Pyridoxine in the cytosol. Pyridoxine 5-phosphate phosphatase (EC 3.1.3.74), encoded by WP_084047849.1 or WP_084049004.1.
- ATP + Pyridoxine → ADP + H+ + Pyridoxine 5'-phosphate in the cytosol. Pyridoxine kinase (EC 2.7.1.35), encoded by WP_084047849.1.
- ATP + L-Cysteine + 1-deoxy-D-xylulose 5-phosphate + L-Tyrosine → 4-Methyl-5-(2-phosphoethyl)-thiazole + L-Alanine + AMP + CO2 + H+ + H2O + Diphosphate + 4-Hydroxy-benzyl alcohol in the cytosol. Thiazole phosphate synthesis, encoded by WP_084045608.1.
- 2-Methyl-4-amino-5-hydroxymethylpyrimidine diphosphate + 4-Methyl-5-(2-phosphoethyl)-thiazole + H+ → Diphosphate + Thiamin monophosphate in the cytosol. Thiamine-phosphate diphosphorylase (EC 2.5.1.3), encoded by WP_084045606.1 or WP_084045610.1.
- ATP + Thiamin monophosphate → ADP + Thiamine diphosphate in the cytosol. Thiamine-phosphate kinase (EC 2.7.4.16), no gene assigned.
- 2 H2O + Thiamine diphosphate → H+ + 2 Phosphate + Thiamin in the cytosol. Acidphosphatase (EC 3.1.3.2), no gene assigned.
- ATP + L-Glutamate + TRNA (Glu) → AMP + L-Glutamyl-tRNA(Glu) + Diphosphate in the cytosol. Glutamyl-tRNA synthetase (EC 6.1.1.24), encoded by WP_084048964.1 or WP_084050795.1.
- L-Glutamyl-tRNA(Glu) + H+ + NADPH → L-Glutamate 1-semialdehyde + NADP+ + TRNA (Glu) in the cytosol. Glutamyl-tRNA reductase (EC 1.2.1.70), encoded by WP_084050198.1.
- L-Glutamate 1-semialdehyde ⇌ 5-Amino-4-oxopentanoate in the cytosol. Glutamate-1-semialdehyde aminotransferase (EC 5.4.3.8), encoded by WP_084048254.1.
- 2 5-Amino-4-oxopentanoate → H+ + 2 H2O + Porphobilinogen in the cytosol. Porphobilinogen synthase (EC 4.2.1.24), encoded by WP_084049151.1.
- H2O + 4 Porphobilinogen → Hydroxymethylbilane + 4 Ammonium in the cytosol. Hydroxymethylbilane synthase (EC 4.3.1.8), encoded by WP_084047828.1.
- Hydroxymethylbilane → H2O + Uroporphyrinogen III in the cytosol. Uroporphyrinogen-III synthase (EC 4.2.1.75), encoded by WP_084050191.1.
- 2 S-Adenosyl-L-methionine + Uroporphyrinogen III → 2 S-Adenosyl-L-homocysteine + Dihydrosirohydrochlorin + H+ in the cytosol. Uroporphyrinogen methyltransferase (EC 2.1.1.107), encoded by WP_084045812.1 or WP_084050191.1 or WP_084050195.1.
- Dihydrosirohydrochlorin + NAD+ → H+ + NADH + Sirohydrochlorin in the cytosol. Sirohydrochlorin dehydrogenase (NAD) (EC 1.3.1.76), encoded by WP_084050195.1.
- Fe2+ + Sirohydrochlorin → 3 H+ + Siroheme in the cytosol. Sirohydrochlorin ferrochelatase (EC 4.99.1.4), encoded by WP_084050195.1.
- 4 H+ + Uroporphyrinogen III → 4 CO2 + Coproporphyrinogen III in the cytosol. Uroporphyrinogen decarboxylase (uroporphyrinogen III) (EC 4.1.1.37), no gene assigned.
- Coproporphyrinogen III + 2 H+ + O2 → 2 CO2 + 2 H2O + Protoporphyrinogen IX in the cytosol. Coproporphyrinogen oxidase (O2 required) (EC 1.3.3.3), encoded by WP_084050702.1.
- 1.5 O2 + Protoporphyrinogen IX → 3 H2O + Protoporphyrin in the cytosol. Protoporphyrinogen oxidase (aerobic) (EC 1.3.3.4), encoded by WP_084050624.1.
- Fe2+ + Protoporphyrin → 2 H+ + Protoheme in the cytosol. Ferrochelatase (EC 4.99.1.1), no gene assigned.
- L-Glutamate + 2-Oxo-3-hydroxy-4-phosphobutanoate ⇌ 2-Oxoglutarate + O-Phospho-4-hydroxy-L-threonine in the cytosol. O-Phospho-4-hydroxy-L-threonine:2-oxoglutarate aminotransferase (EC 2.6.1.52), no gene assigned.
- 2-Demethylmenaquinol 8 + S-Adenosyl-L-methionine → S-Adenosyl-L-homocysteine + H+ + Menaquinol 8 in the cytosol. S-adenosylmethione:2-demthylmenaquinole methyltransferase (menaquinone 8) (EC 2.1.1.163), encoded by WP_084046283.1 or WP_084050454.1.
- 5-amino-1-(5-phospho-D-ribosyl)imidazole + H2O → 4-Amino-2-methyl-5-phosphomethylpyrimidine + 2 Formate + 4 H+ in the cytosol. 4-amino-2-methyl-5-phosphomethylpyrimidine synthetase, encoded by WP_084045611.1.
- 4-Amino-2-methyl-5-phosphomethylpyrimidine + ATP → 2-Methyl-4-amino-5-hydroxymethylpyrimidine diphosphate + ADP in the cytosol. Phosphomethylpyrimidine kinase (EC 2.7.4.7), encoded by WP_084045606.1.
- 2-Methyl-4-amino-5-hydroxymethylpyrimidine diphosphate + H2O → 4-Amino-2-methyl-5-phosphomethylpyrimidine + H+ + Phosphate in the cytosol. 2-Methyl-4-amino-5-hydroxymethylpyrimidine diphosphatase, encoded by WP_084049843.1.
- 5-amino-1-(5-phospho-D-ribosyl)imidazole + H2O + NAD+ → 4-Amino-2-methyl-5-phosphomethylpyrimidine + 2 Formate + 3 H+ + NADH in the cytosol. 4-amino-2-methyl-5-phosphomethylpyrimidine synthetase, encoded by WP_084045611.1.
- L-Aspartate + H+ → Beta-Alanine + CO2 in the cytosol. Aspartate 1-decarboxylase (EC 4.1.1.15), encoded by WP_084048489.1.
- Beta-Alanine + ATP + (R)-Pantoate → AMP + H+ + (R)-Pantothenate + Diphosphate in the cytosol. Pantothenate synthase (EC 6.3.2.1), encoded by WP_084048974.1.
- ATP + (R)-Pantothenate → D-4'-Phosphopantothenate + ADP + H+ in the cytosol. Pantothenate kinase (EC 2.7.1.33), encoded by WP_084048106.1 or WP_084049856.1.
- D-4'-Phosphopantothenate + CTP + L-Cysteine → N-((R)-4-Phosphopantothenoyl)-L-cysteine + CMP + H+ + Diphosphate in the cytosol. Phosphopantothenate-cysteine ligase (EC 6.3.2.5), encoded by WP_084047841.1.
- N-((R)-4-Phosphopantothenoyl)-L-cysteine + H+ → CO2 + Pantetheine 4'-phosphate in the cytosol. Phosphopantothenoylcysteine decarboxylase (EC 4.1.1.36), encoded by WP_084047841.1.
- ATP + H+ + Pantetheine 4'-phosphate → Dephospho-CoA + Diphosphate in the cytosol. Pantetheine-phosphate adenylyltransferase (EC 2.7.7.3), encoded by WP_084048186.1.
- ATP + Dephospho-CoA → ADP + CoA + H+ in the cytosol. Dephospho-CoA kinase (EC 2.7.1.24), encoded by WP_084049172.1 or WP_084050818.1.
- L-Aspartate + Ubiquinone-8 → H+ + Iminoaspartate + Ubiquinol-8 in the cytosol. L-aspartate oxidase, encoded by WP_084048984.1.
- L-Aspartate + Fumarate → H+ + Iminoaspartate + Succinate in the cytosol. L-aspartate oxidase (EC 1.5.99), encoded by WP_084048984.1.
- L-Aspartate + O2 → H+ + Hydrogen peroxide + Iminoaspartate in the cytosol. L-aspartate oxidase (EC 1.4.3.16), encoded by WP_084048984.1.
- Dethiobiotin + 2 Sulfur ⇌ Biotin + Hydrogen sulfide in the cytosol. Biotin synthase (EC 2.8.1.6), encoded by WP_084050109.1.
- ATP + Cobinamide + H+ ⇌ Adenosyl cobinamide + Inorganic triphosphate in the cytosol. Cobinamide adenyltransferase (EC 2.5.1.17), encoded by WP_084050687.1.
- ATP + Cob(I)alamin + H+ ⇌ Adenosylcobalamin + Inorganic triphosphate in the cytosol. Cob(I)alamin adenosyltransferase (EC 2.5.1.17), encoded by WP_084050687.1.
- ATP + Cobinamide + H2O → Adenosyl cobinamide + Phosphate + Diphosphate in the cytosol. Cobinamide adenyltransferase, encoded by WP_084050687.1.
- ATP + Cob(I)alamin + H2O → Adenosylcobalamin + Phosphate + Diphosphate in the cytosol. Cob(I)alamin adenosyltransferase (EC 2.5.1.17), encoded by WP_084050687.1.
- GTP + H2O → Cyclic pyranopterin monophosphate + Diphosphate in the cytosol. Cyclic pyranopterin monophosphate synthase (EC 4.1.99.18), encoded by WP_084048287.1 and WP_084049908.1.
- Cyclic pyranopterin monophosphate + Cu2+ + 2 MoaD Protein with thiocarboxylate → 5 H+ + 2 MoaD Protein with carboxylate + Molybdopterin in the cytosol. Molybdopterin synthase, no gene assigned.
- ATP + H+ + MoaD Protein with carboxylate → MoaD Protein with bound AMP + Diphosphate in the cytosol. Molybdopterin synthase sulfurylase, no gene assigned.
- IscS with bound sulfur + MoaD Protein with bound AMP + NADH → AMP + IscS sulfur acceptor protein + MoaD Protein with thiocarboxylate + NAD+ in the cytosol. MoaD sulfuration (nadh, assumed), no gene assigned.
- L-Cysteine + IscS sulfur acceptor protein → L-Alanine + IscS with bound sulfur in the cytosol. ISC Cysteine desulfuration, encoded by WP_084048242.1.
- ATP + H+ + Molybdopterin → Adenylated molybdopterin + Diphosphate in the cytosol. Molybdopterin adenylyltransferase (EC 2.7.7.75), encoded by WP_084048645.1.
- Molybdenum cofactor + Adenylated molybdopterin → AMP + Bis-molybdenum cofactor + Cu2+ in the cytosol. Bis-molybdenum cofactor synthase, encoded by WP_084048252.1.
- Bis-molybdenum cofactor + GTP + H+ → Bis-molybdopterin mono-guanine dinucleotide + Diphosphate in the cytosol. Bis-molybdopterin guanine dinucleotide synthase (single GDP), encoded by WP_084048190.1.
- Bis-molybdopterin mono-guanine dinucleotide + GTP + H+ → Bis-molybdopterin guanine dinucleotide + Diphosphate in the cytosol. Bis-molybdopterin guanine dinucleotide synthase, encoded by WP_084048190.1.
- 2 H+ + Molybdate + Adenylated molybdopterin → AMP + Cu2+ + H2O + Molybdenum cofactor in the cytosol. Molybdenum cofactor synthase, encoded by WP_084048252.1.
- D-Ribulose 5-phosphate → 3,4-dihydroxy-2-butanone 4-phosphate + Formate + H+ in the cytosol. 3,4-Dihydroxy-2-butanone-4-phosphate synthase (EC 4.1.99.12), encoded by WP_084045956.1.
- 4-(1-D-Ribitylamino)-5-aminouracil + 3,4-dihydroxy-2-butanone 4-phosphate → 6,7-Dimethyl-8-(1-D-ribityl)lumazine + 2 H2O + Phosphate in the cytosol. Riboflavin synthase (EC 2.5.1.78), encoded by WP_084045955.1 or (WP_084045955.1 and WP_084045957.1).
- 2 6,7-Dimethyl-8-(1-D-ribityl)lumazine → 4-(1-D-Ribitylamino)-5-aminouracil + Riboflavin in the cytosol. Riboflavin synthase (EC 2.5.1.9), encoded by WP_084045955.1 or WP_084045957.1 or (WP_084045955.1 and WP_084045957.1).
- ATP + Riboflavin → ADP + FMN + H+ in the cytosol. Riboflavin kinase (EC 2.7.1.26), encoded by WP_084049927.1 or WP_084050004.1.
- ATP + FMN + H+ → FAD + Diphosphate in the cytosol. FMN adenylyltransferase (EC 2.7.7.2), encoded by WP_084049927.1.
- FMN + H+ + NADH → Reduced FMN + NAD+ in the cytosol. FMN reductase (EC 1.5.1.42), encoded by WP_084047387.1.
- FMN + H+ + NADPH → Reduced FMN + NADP+ in the cytosol. FMN reductase (EC 1.5.1.39), encoded by WP_084047387.1.
- D-Erythrose 4-phosphate + H2O + NAD+ ⇌ 4-Phospho-D-erythronate + 2 H+ + NADH in the cytosol. Erythrose 4-phosphate dehydrogenase (EC 1.2.1.72), encoded by WP_084049009.1.
- 4-Phospho-D-erythronate + NAD+ ⇌ H+ + NADH + 2-Oxo-3-hydroxy-4-phosphobutanoate in the cytosol. Erythronate 4-phosphate (4per) dehydrogenase (EC 1.1.1.290), encoded by WP_084048878.1.
- FAD + H+ + NADH → FADH2 + NAD+ in the cytosol. FAD reductase (EC 1.5.1.45), encoded by WP_084048176.1.
- ATP + GDP → AMP + H+ + Guanosine 3',5'-bis(diphosphate) in the cytosol. GDP diphosphokinase (EC 2.7.6.5), encoded by WP_084050830.1.
- H2O + Guanosine 3',5'-bis(diphosphate) → GDP + Diphosphate in the cytosol. Guanosine-3',5'-bis(diphosphate) 3'-diphosphatase (EC 3.1.7.2), encoded by WP_084048939.1.
- Oxidized glutathione + H+ + NADPH ⇌ 2 Reduced glutathione + NADP+ in the cytosol. Glutathione oxidoreductase (EC 1.8.1.7), no gene assigned.
- GTP + H2O → 2-Amino-4-hydroxy-6-(erythro-1,2,3-trihydroxypropyl)dihydropteridine triphosphate + Formate + H+ in the cytosol. GTP cyclohydrolase I (EC 3.5.4.16), encoded by WP_084048110.1.
- 2-Amino-4-hydroxy-6-(erythro-1,2,3-trihydroxypropyl)dihydropteridine triphosphate + H2O → Dihydroneopterin monophosphate + H+ + Diphosphate in the cytosol. Dihydroneopterin triphosphate pyrophosphatase (EC 3.6.1.67), encoded by WP_084048199.1 or WP_084048310.1 or WP_084050617.1.
- Dihydroneopterin monophosphate + H2O → Dihydroneopterin + Phosphate in the cytosol. Dihydroneopterin monophosphate dephosphorylase (EC 3.6.1.-), encoded by WP_084048310.1 or WP_084050569.1.
- Dihydroneopterin ⇌ 6-hydroxymethyl dihydropterin + Glycolaldehyde in the cytosol. Dihydroneopterin aldolase reversible (EC 4.1.2.25), encoded by WP_084049040.1.
- 6-hydroxymethyl dihydropterin + ATP → 6-hydroxymethyl-dihydropterin pyrophosphate + AMP + H+ in the cytosol. 6-hydroxymethyl-dihydropterin pyrophosphokinase (EC 2.7.6.3), encoded by WP_084048346.1.
- GTP + 3 H2O → 2,5-Diamino-6-(ribosylamino)-4-(3H)-pyrimidinone 5'-phosphate + Formate + 2 H+ + Diphosphate in the cytosol. GTP cyclohydrolase II (25drapp) (EC 3.5.4.25), encoded by WP_084045956.1.
- 2,5-Diamino-6-(ribosylamino)-4-(3H)-pyrimidinone 5'-phosphate + H+ + H2O → 5-Amino-6-(5'-phosphoribosylamino)uracil + Ammonium in the cytosol. Diaminohydroxyphosphoribosylaminopryrimidine deaminase (25drapp) (EC 3.5.4.26), encoded by WP_084045958.1.
- 5-Amino-6-(5'-phosphoribosylamino)uracil + H+ + NADPH → 5-Amino-6-(5'-phosphoribitylamino)uracil + NADP+ in the cytosol. 5-amino-6-(5-phosphoribosylamino)uracil reductase (EC 1.1.1.193), encoded by WP_084045958.1.
- 5-Amino-6-(5'-phosphoribitylamino)uracil + H2O → 4-(1-D-Ribitylamino)-5-aminouracil + Phosphate in the cytosol. Pyrimidine phosphatase (EC 3.1.3.-), no gene assigned.
- ATP + GTP → AMP + Guanosine 3'-diphosphate 5'-triphosphate + H+ in the cytosol. GTP diphosphokinase (EC 2.7.6.5), encoded by WP_084048717.1 or WP_084050830.1.
- Guanosine 3'-diphosphate 5'-triphosphate + H2O → GTP + Diphosphate in the cytosol. Guanosine 3'-diphosphate 5'-triphosphate 3'-diphosphatase (EC 3.1.7.2), encoded by WP_084048939.1.
- 4-Methyl-5-(2-hydroxyethyl)-thiazole + ATP → 4-Methyl-5-(2-phosphoethyl)-thiazole + ADP + H+ in the cytosol. Hydroxyethylthiazole kinase (EC 2.7.1.50), no gene assigned.
- 4-Amino-5-hydroxymethyl-2-methylpyrimidine + ATP → 4-Amino-2-methyl-5-phosphomethylpyrimidine + ADP + H+ in the cytosol. Hydroxymethylpyrimidine kinase (ATP) (EC 2.7.1.49), encoded by WP_084045606.1 or WP_084047849.1.
- 3-Methyl-2-oxobutanoate + H2O + 5,10-Methylenetetrahydrofolate → 2-Dehydropantoate + 5,6,7,8-Tetrahydrofolate in the cytosol. 3-methyl-2-oxobutanoate hydroxymethyltransferase (EC 2.1.2.11), encoded by WP_084048366.1.
- 2-Dehydropantoate + H+ + NADPH → NADP+ + (R)-Pantoate in the cytosol. 2-dehydropantoate 2-reductase (EC 1.1.1.169), encoded by WP_084049601.1.
- H2O + NAD+ → AMP + 2 H+ + NMN in the cytosol. NAD diphosphatase (EC 3.6.1.9), encoded by WP_084048826.1 or WP_084050894.1.
- ATP + H+ + NMN → NAD+ + Diphosphate in the cytosol. Nicotinamide-nucleotide adenylyltransferase (EC 2.7.7.18), encoded by WP_084046139.1.
- H2O + NAD+ → ADPribose + H+ + Nicotinamide in the cytosol. NAD nucleosidase (EC 3.5.1.-), no gene assigned.
- H2O + Nicotinamide → Nicotinate + Ammonium in the cytosol. Nicotinamidase (EC 3.5.1.19), encoded by WP_084049051.1.
- ATP + H2O + Nicotinate + 5-Phospho-alpha-D-ribose 1-diphosphate → ADP + Nicotinate D-ribonucleotide + Phosphate + Diphosphate in the cytosol. Nicotinic acid mononucleotide pyrophosphorylase (EC 6.3.4.21), encoded by WP_084048465.1.
- ATP + Deamino-NAD+ + Ammonium → AMP + H+ + NAD+ + Diphosphate in the cytosol. NAD synthase (nh3) (EC 6.3.1.5), encoded by WP_084048462.1.
- ATP + N Ribosylnicotinamide C11H15N2O5 → ADP + H+ + NMN in the cytosol. Ribosylnicotinamide kinase (EC 2.7.1.22), encoded by WP_084045555.1.